Pathway: Carbon fixation in photosynthetic organisms - Helicobacter heilmannii
KEGG pathway hhm00710
Organism: Helicobacter heilmannii (Prokaryotes > Bacteria > Campylobacterota > Helicobacter)
Derived from the reference map by orthology, which does not show that the pathway is active here.
Class: Metabolism > Energy metabolism

Reductive pentose phosphate cycle (Calvin cycle) (module M00165, partly present)
1. CO2 + D-Ribulose 1,5-bisphosphate => 3-Phospho-D-glycerate. Reaction R00024. No gene is listed for this step.
2. 3-Phospho-D-glycerate => 3-Phospho-D-glyceroyl phosphate. ATP + 3-Phospho-D-glycerate <=> ADP + 3-Phospho-D-glyceroyl phosphate (R01512, EC 2.7.2.3). Catalysed by phosphoglycerate kinase: BN341_230.
3. 3-Phospho-D-glyceroyl phosphate => D-Glyceraldehyde 3-phosphate. D-Glyceraldehyde 3-phosphate + Orthophosphate + NAD+ <=> 3-Phospho-D-glyceroyl phosphate + NADH + H+ (R01061, EC 1.2.1.12). Catalysed by glyceraldehyde 3-phosphate dehydrogenase (phosphorylating): BN341_190, BN341_4180.
4. D-Glyceraldehyde 3-phosphate <=> Glycerone phosphate (R01015, EC 5.3.1.1). Catalysed by triosephosphate isomerase (TIM): BN341_10010.
5. D-Glyceraldehyde 3-phosphate + Glycerone phosphate => D-Fructose 1,6-bisphosphate. D-Fructose 1,6-bisphosphate <=> Glycerone phosphate + D-Glyceraldehyde 3-phosphate (R01068, EC 4.1.2.13). Catalysed by fructose-bisphosphate aldolase, class II: BN341_9650.
6. D-Fructose 1,6-bisphosphate => D-Fructose 6-phosphate. D-Fructose 1,6-bisphosphate + H2O <=> D-Fructose 6-phosphate + Orthophosphate (R00762, EC 3.1.3.11). Catalysed by fructose-1,6-bisphosphatase I: BN341_17240.
7. D-Fructose 6-phosphate + D-Glyceraldehyde 3-phosphate <=> D-Erythrose 4-phosphate + D-Xylulose 5-phosphate (R01067, EC 2.2.1.1). Catalysed by transketolase: BN341_6620.
8. D-Erythrose 4-phosphate + Glycerone phosphate => Sedoheptulose 1,7-bisphosphate. Sedoheptulose 1,7-bisphosphate <=> Glycerone phosphate + D-Erythrose 4-phosphate (R01829, EC 4.1.2.13). Catalysed by fructose-bisphosphate aldolase, class II: BN341_9650.
9. From the product of step 7: D-Erythrose 4-phosphate + D-Fructose 6-phosphate => Sedoheptulose 7-phosphate + D-Glyceraldehyde 3-phosphate. Sedoheptulose 7-phosphate + D-Glyceraldehyde 3-phosphate <=> D-Erythrose 4-phosphate + D-Fructose 6-phosphate (R08575, EC 2.2.1.2). Catalysed by transaldolase: BN341_9800.
10. From the product of step 8: Sedoheptulose 1,7-bisphosphate => Sedoheptulose 7-phosphate. Reaction R01845. No gene is listed for this step.
11. Sedoheptulose 7-phosphate + D-Glyceraldehyde 3-phosphate <=> D-Ribose 5-phosphate + D-Xylulose 5-phosphate (R01641, EC 2.2.1.1). Catalysed by transketolase: BN341_6620.
12. D-Ribose 5-phosphate => D-Ribulose 5-phosphate. Reaction R01056. No gene is listed for this step.
13. From the product of step 11: D-Xylulose 5-phosphate => D-Ribulose 5-phosphate. D-Ribulose 5-phosphate <=> D-Xylulose 5-phosphate (R01529, EC 5.1.3.1). Catalysed by ribulose-phosphate 3-epimerase: BN341_300.
14. D-Ribulose 5-phosphate => D-Ribulose 1,5-bisphosphate. Reaction R01523. No gene is listed for this step.

Further reactions
* Phosphoenolpyruvate => Oxaloacetate. Orthophosphate + Oxaloacetate <=> H2O + Phosphoenolpyruvate + CO2 (R00345, EC 4.1.1.31). Catalysed by phosphoenolpyruvate carboxylase: BN341_12540.

Other genes on the map
* BN341_15720: Ribose 5-phosphate isomerase
